# Vesicle trafficking > Golgi-ER retrograde trafficking > vesicle tethering > DSL1 tethering complex > component MAG2

Organism: Fragaria vesca
Source: MapMan bin assignment (PLAZA 5.0)

Genes assigned to this bin (2):
- FvH4_5g23970
- FvH4_5g15230

Identifier: 22.2.3.2.1
Parent bin: Vesicle trafficking > Golgi-ER retrograde trafficking > vesicle tethering > DSL1 tethering complex
